Pathway: Chloroalkane and chloroalkene degradation - Marinobacter salinus
KEGG pathway msq00625
Organism: Marinobacter salinus (Prokaryotes > Bacteria > other Gammaproteobacteria > Marinobacter)
Genes are placed on KEGG's reference pathway by orthology. The organism may not use every step.
Class: Metabolism > Xenobiotics biodegradation and metabolism

## Reactions
* 1,2-Dichloroethane => 2-Chloroethanol. 1,2-Dichloroethane + H2O <=> 2-Chloroethanol + Hydrochloric acid (R05284, EC 3.8.1.5). Catalysed by haloalkane dehalogenase: BKP64_11390.
* 2-Chloroethanol => Chloroacetaldehyde. 2-Chloroethanol + 2 Ferricytochrome c <=> Chloroacetaldehyde + 2 Ferrocytochrome c + 2 H+ (R05285, EC 1.1.2.8). Catalysed by alcohol dehydrogenase (cytochrome c): BKP64_17865, BKP64_09340.
* Chloroacetaldehyde => Chloroacetic acid. Chloroacetaldehyde + NAD+ + H2O <=> Chloroacetic acid + NADH + H+ (R05286, EC 1.2.1.3). Catalysed by aldehyde dehydrogenase (NAD+): BKP64_14210.
* Chloroacetic acid => Glycolate. Chloroacetic acid + H2O <=> Glycolate + Hydrochloric acid (R05287, EC 3.8.1.2). Catalysed by 2-haloacid dehalogenase: BKP64_16105.
* trans-1,3-Dichloropropene => trans-3-Chloro-2-propene-1-ol. trans-1,3-Dichloropropene + H2O <=> trans-3-Chloro-2-propene-1-ol + Hydrochloric acid (R05367, EC 3.8.1.5). Catalysed by haloalkane dehalogenase: BKP64_11390.
* trans-3-Chloro-2-propene-1-ol => trans-3-Chloroallyl aldehyde. trans-3-Chloro-2-propene-1-ol + NAD+ <=> trans-3-Chloroallyl aldehyde + NADH + H+ (R05233, EC 1.1.1.1). Catalysed by alcohol dehydrogenase: BKP64_07305; S-(hydroxymethyl)glutathione dehydrogenase / alcohol dehydrogenase: BKP64_13940.
* trans-3-Chloroallyl aldehyde => trans-3-Chloroacrylic acid. trans-3-Chloroallyl aldehyde + H2O <=> trans-3-Chloroacrylic acid + 2 H+ (R05237, EC 1.2.1.3). Catalysed by aldehyde dehydrogenase (NAD+): BKP64_14210.
* cis-1,3-Dichloropropene => cis-3-Chloro-2-propene-1-ol. cis-1,3-Dichloropropene + H2O <=> cis-3-Chloro-2-propene-1-ol + Hydrochloric acid (R05368, EC 3.8.1.5). Catalysed by haloalkane dehalogenase: BKP64_11390.
* cis-3-Chloro-2-propene-1-ol => cis-3-Chloroallyl aldehyde. cis-3-Chloro-2-propene-1-ol + NAD+ <=> cis-3-Chloroallyl aldehyde + NADH + H+ (R05234, EC 1.1.1.1). Catalysed by alcohol dehydrogenase: BKP64_07305; S-(hydroxymethyl)glutathione dehydrogenase / alcohol dehydrogenase: BKP64_13940.
* cis-3-Chloroallyl aldehyde => cis-3-Chloroacrylic acid. cis-3-Chloroallyl aldehyde + H2O <=> cis-3-Chloroacrylic acid + 2 H+ (R05238, EC 1.2.1.3). Catalysed by aldehyde dehydrogenase (NAD+): BKP64_14210.
